GMP biosynthesis in Phaeovulum vinaykumarii

Class: Purine metabolism. Proteins placed by automatic annotation (unreviewed entries).

Sub-pathway: GMP from XMP (L-Gln route)
Step 1 of 1: GMP synthase (glutamine-hydrolyzing) (EC 6.3.5.2). Genes: guaA (SAMN05421795_103196, A0A1N7LL81)
  XMP + L-glutamine + ATP + H2O = GMP + L-glutamate + AMP + diphosphate + 2 H(+) [RHEA:11680]
